One subsystem of Flavobacterium_frigidarium_S25_bc21__testmultiplegenomes.RAST.fbamodel (TheMEMOLab/SalmonMicrobialGenomeAtlas_SMGA), a genome-scale metabolic model of Flavobacterium frigidarium: 54 reactions and 32 genes.
The model file names no subsystems; reactions are grouped by the subsystem or pathway that their identifiers have in BiGG, VMH, KEGG or MetaCyc, so a group may be only a fragment of its pathway.

reaction | equation | compartment | EC | gene rule | PMID
ATP:CMP phosphotransferase | ATP + CMP + H+ ⇌ ADP + CDP | cytosol_0 | 2.7.4.14, 2.7.4.25 | Flavobacterium_frigidarium_S25_bc21__testmultiplegenomes.RAST.CDS.3221 | -
2'-Deoxycytidine diphosphate:oxidized-thioredoxin 2'-oxidoreductase | CDP + trdrd → H2O + dCDP + trdox | cytosol_0 | 1.17.4.1 | Flavobacterium_frigidarium_S25_bc21__testmultiplegenomes.RAST.CDS.2042 or Flavobacterium_frigidarium_S25_bc21__testmultiplegenomes.RAST.CDS.2043 | -
ATP dCDP phosphotransferase | ATP + dCDP ⇌ ADP + dCTP | cytosol_0 | 2.7.4.6 | Flavobacterium_frigidarium_S25_bc21__testmultiplegenomes.RAST.CDS.772 | -
dCTP:cytidine 5'-phosphotransferase | dCTP + Cytidine ⇌ CMP + H+ + dCDP | cytosol_0 | 2.7.1.48 | Flavobacterium_frigidarium_S25_bc21__testmultiplegenomes.RAST.CDS.2433 | -
ATP dCMP phosphotransferase | ATP + H+ + dCMP ⇌ ADP + dCDP | cytosol_0 | 2.7.4.14, 2.7.4.25 | Flavobacterium_frigidarium_S25_bc21__testmultiplegenomes.RAST.CDS.3221 | -
dCTP:uridine 5'-phosphotransferase | Uridine + dCTP ⇌ H+ + UMP + dCDP | cytosol_0 | 2.7.1.48 | Flavobacterium_frigidarium_S25_bc21__testmultiplegenomes.RAST.CDS.2433 | -
dATP:uridine 5'-phosphotransferase | dATP + Uridine ⇌ H+ + UMP + dADP | cytosol_0 | 2.7.1.48 | Flavobacterium_frigidarium_S25_bc21__testmultiplegenomes.RAST.CDS.2433 | -
Uridine 5'-monophosphate phosphohydrolase | H2O + UMP → Phosphate + Uridine | cytosol_0 | 3.1.3.5 | Flavobacterium_frigidarium_S25_bc21__testmultiplegenomes.RAST.CDS.1431 or (Flavobacterium_frigidarium_S25_bc21__testmultiplegenomes.RAST.CDS.2869 or Flavobacterium_frigidarium_S25_bc21__testmultiplegenomes.RAST.CDS.2870) or Flavobacterium_frigidarium_S25_bc21__testmultiplegenomes.RAST.CDS.1275 | -
dTTP:uridine 5'-phosphotransferase | Uridine + TTP → H+ + UMP + dTDP | cytosol_0 | 2.7.1.48 | Flavobacterium_frigidarium_S25_bc21__testmultiplegenomes.RAST.CDS.2433 | -
dGTP:uridine 5'-phosphotransferase | dGTP + Uridine ⇌ H+ + UMP + dGDP | cytosol_0 | 2.7.1.48 | Flavobacterium_frigidarium_S25_bc21__testmultiplegenomes.RAST.CDS.2433 | -
ATP UMP phosphotransferase | ATP + H+ + UMP ⇌ ADP + UDP | cytosol_0 | 2.7.4.14, 2.7.4.22, 2.7.4.4 | Flavobacterium_frigidarium_S25_bc21__testmultiplegenomes.RAST.CDS.1986 | -
dUTP:uridine 5'-phosphotransferase | Uridine + dUTP ⇌ H+ + UMP + dUDP | cytosol_0 | 2.7.1.48 | Flavobacterium_frigidarium_S25_bc21__testmultiplegenomes.RAST.CDS.2433 | -
ITP:uridine 5'-phosphotransferase | ITP + Uridine ⇌ H+ + IDP + UMP | cytosol_0 | 2.7.1.48 | Flavobacterium_frigidarium_S25_bc21__testmultiplegenomes.RAST.CDS.2433 | -
ITP:cytidine 5'-phosphotransferase | ITP + Cytidine ⇌ CMP + H+ + IDP | cytosol_0 | 2.7.1.48 | Flavobacterium_frigidarium_S25_bc21__testmultiplegenomes.RAST.CDS.2433 | -
dUTP:cytidine 5'-phosphotransferase | dUTP + Cytidine ⇌ CMP + H+ + dUDP | cytosol_0 | 2.7.1.48 | Flavobacterium_frigidarium_S25_bc21__testmultiplegenomes.RAST.CDS.2433 | -
ATP dUDP phosphotransferase | ATP + dUDP ⇌ ADP + dUTP | cytosol_0 | 2.7.4.6 | Flavobacterium_frigidarium_S25_bc21__testmultiplegenomes.RAST.CDS.772 | -
dUTP nucleotidohydrolase | H2O + dUTP → PPi + 2 H+ + dUMP | cytosol_0 | 3.6.1.19, 3.6.1.23 | Flavobacterium_frigidarium_S25_bc21__testmultiplegenomes.RAST.CDS.1731 | -
2 Deoxyuridine 5 monophosphate phosphohydrolase | H2O + dUMP → Phosphate + Deoxyuridine | cytosol_0 | 3.1.3.5 | Flavobacterium_frigidarium_S25_bc21__testmultiplegenomes.RAST.CDS.1275 or Flavobacterium_frigidarium_S25_bc21__testmultiplegenomes.RAST.CDS.1275 or (Flavobacterium_frigidarium_S25_bc21__testmultiplegenomes.RAST.CDS.2869 or Flavobacterium_frigidarium_S25_bc21__testmultiplegenomes.RAST.CDS.2870) or Flavobacterium_frigidarium_S25_bc21__testmultiplegenomes.RAST.CDS.1431 | -
ATP:deoxyuridine 5'-phosphotransferase | ATP + Deoxyuridine → ADP + H+ + dUMP | cytosol_0 | 2.7.1.21 | Flavobacterium_frigidarium_S25_bc21__testmultiplegenomes.RAST.CDS.1973 | -
5,10-Methylenetetrahydrofolate:dUMP C-methyltransferase | 5-10-Methylenetetrahydrofolate + dUMP → dTMP + Dihydrofolate | cytosol_0 | 2.1.1.45 | Flavobacterium_frigidarium_S25_bc21__testmultiplegenomes.RAST.CDS.1252 | -
Thymidylate 5'-phosphohydrolase | H2O + dTMP → Phosphate + Thymidine | cytosol_0 | 3.1.3.35, 3.1.3.5 | Flavobacterium_frigidarium_S25_bc21__testmultiplegenomes.RAST.CDS.1431 or (Flavobacterium_frigidarium_S25_bc21__testmultiplegenomes.RAST.CDS.2869 or Flavobacterium_frigidarium_S25_bc21__testmultiplegenomes.RAST.CDS.2870) or Flavobacterium_frigidarium_S25_bc21__testmultiplegenomes.RAST.CDS.1275 | -
ATP:thymidine 5'-phosphotransferase | ATP + Thymidine → ADP + H+ + dTMP | cytosol_0 | 2.7.1.21 | Flavobacterium_frigidarium_S25_bc21__testmultiplegenomes.RAST.CDS.1973 | -
ATP:dTMP phosphotransferase | ATP + H+ + dTMP → dTDP + ADP | cytosol_0 | 2.7.4.12, 2.7.4.13, 2.7.4.9 | unknown gene | -
ATP dTDP phosphotransferase | ATP + dTDP ⇌ ADP + TTP | cytosol_0 | 2.7.4.6 | Flavobacterium_frigidarium_S25_bc21__testmultiplegenomes.RAST.CDS.772 | -
dTTP:cytidine 5'-phosphotransferase | TTP + Cytidine → CMP + H+ + dTDP | cytosol_0 | 2.7.1.48 | Flavobacterium_frigidarium_S25_bc21__testmultiplegenomes.RAST.CDS.2433 | -
deoxyuridine:orthophosphate 2-deoxy-D-ribosyltransferase | Phosphate + Deoxyuridine ⇌ Uracil + deoxyribose-1-phosphate | cytosol_0 | 2.4.2.1, 2.4.2.23, 2.4.2.3 | Flavobacterium_frigidarium_S25_bc21__testmultiplegenomes.RAST.CDS.986 or Flavobacterium_frigidarium_S25_bc21__testmultiplegenomes.RAST.CDS.3291 | -
UMP diphosphate phospho alpha D ribosyltransferase | Uracil + PRPP → PPi + H+ + UMP | cytosol_0 | 2.4.2.9 | Flavobacterium_frigidarium_S25_bc21__testmultiplegenomes.RAST.CDS.1708 and Flavobacterium_frigidarium_S25_bc21__testmultiplegenomes.RAST.CDS.3204 | -
dGTP:cytidine 5'-phosphotransferase | dGTP + Cytidine ⇌ CMP + H+ + dGDP | cytosol_0 | 2.7.1.48 | Flavobacterium_frigidarium_S25_bc21__testmultiplegenomes.RAST.CDS.2433 | -
UTP:uridine 5'-phosphotransferase | UTP + Uridine → UDP + H+ + UMP | cytosol_0 | 2.7.1.48 | Flavobacterium_frigidarium_S25_bc21__testmultiplegenomes.RAST.CDS.2433 | -
GTP:uridine 5'-phosphotransferase | GTP + Uridine → GDP + H+ + UMP | cytosol_0 | 2.7.1.48 | Flavobacterium_frigidarium_S25_bc21__testmultiplegenomes.RAST.CDS.2433 | -
ATP:uridine 5'-phosphotransferase | ATP + Uridine → ADP + H+ + UMP | cytosol_0 | 2.7.1.48 | Flavobacterium_frigidarium_S25_bc21__testmultiplegenomes.RAST.CDS.2433 | -
dATP:cytidine 5'-phosphotransferase | dATP + Cytidine ⇌ CMP + H+ + dADP | cytosol_0 | 2.7.1.48 | Flavobacterium_frigidarium_S25_bc21__testmultiplegenomes.RAST.CDS.2433 | -
NADPH oxidized thioredoxin oxidoreductase | NADPH + H+ + trdox ⇌ NADP + trdrd | cytosol_0 | 1.6.4.5, 1.8.1.9 | Flavobacterium_frigidarium_S25_bc21__testmultiplegenomes.RAST.CDS.2026 or Flavobacterium_frigidarium_S25_bc21__testmultiplegenomes.RAST.CDS.1225 or Flavobacterium_frigidarium_S25_bc21__testmultiplegenomes.RAST.CDS.960 or Flavobacterium_frigidarium_S25_bc21__testmultiplegenomes.RAST.CDS.2796 | -
2 Deoxyuridine 5 diphosphate oxidized thioredoxin 2 oxidoreductase | UDP + trdrd → H2O + dUDP + trdox | cytosol_0 | 1.17.4.1 | Flavobacterium_frigidarium_S25_bc21__testmultiplegenomes.RAST.CDS.2042 or Flavobacterium_frigidarium_S25_bc21__testmultiplegenomes.RAST.CDS.2043 | -
ATP CDP phosphotransferase | ATP + CDP ⇌ ADP + CTP | cytosol_0 | 2.7.4.6 | Flavobacterium_frigidarium_S25_bc21__testmultiplegenomes.RAST.CDS.772 | -
CTP diphosphohydrolase diphosphate forming | H2O + CTP → PPi + CMP + 2 H+ | cytosol_0 | 3.6.1.-, 3.6.1.65, 3.6.1.8 | Flavobacterium_frigidarium_S25_bc21__testmultiplegenomes.RAST.CDS.2754 | -
ATP 2 deoxy 5 hydroxymethylcytidine 5 diphosphate phosphotransferase | ATP + 2'-Deoxy-5-hydroxymethylcytidine-5'-diphosphate → ADP + 2'-Deoxy-5-hydroxymethylcytidine-5'-triphosphate | cytosol_0 | 2.7.4.6 | Flavobacterium_frigidarium_S25_bc21__testmultiplegenomes.RAST.CDS.772 | -
2'-Deoxycytidine 5'-monophosphate phosphohydrolase | H2O + dCMP → Phosphate + Deoxycytidine | cytosol_0 | 3.1.3.-, 3.1.3.5 | Flavobacterium_frigidarium_S25_bc21__testmultiplegenomes.RAST.CDS.1275 or (Flavobacterium_frigidarium_S25_bc21__testmultiplegenomes.RAST.CDS.2869 or Flavobacterium_frigidarium_S25_bc21__testmultiplegenomes.RAST.CDS.2870) or Flavobacterium_frigidarium_S25_bc21__testmultiplegenomes.RAST.CDS.1431 | -
Deoxycytidine aminohydrolase | H2O + H+ + Deoxycytidine → NH3 + Deoxyuridine | cytosol_0 | 3.5.4.14, 3.5.4.5 | Flavobacterium_frigidarium_S25_bc21__testmultiplegenomes.RAST.CDS.1180 | -
dCMP aminohydrolase | H2O + H+ + dCMP → NH3 + dUMP | cytosol_0 | 3.5.4.12 | Flavobacterium_frigidarium_S25_bc21__testmultiplegenomes.RAST.CDS.2036 | -
Orotidine 5 phosphate diphosphate phospho alpha D ribosyl transferase | PRPP + Orotate → PPi + H+ + Orotidylic acid | cytosol_0 | 2.4.2.10 | Flavobacterium_frigidarium_S25_bc21__testmultiplegenomes.RAST.CDS.2784 | -
orotidine 5 phosphate carboxy lyase UMP forming | H+ + Orotidylic acid → CO2 + UMP | cytosol_0 | 4.1.1.23 | Flavobacterium_frigidarium_S25_bc21__testmultiplegenomes.RAST.CDS.820 | -
(S)-Dihydroorotate amidohydrolase | H2O + S-Dihydroorotate ⇌ H+ + N-Carbamoyl-L-aspartate | cytosol_0 | 3.5.2.3 | Flavobacterium_frigidarium_S25_bc21__testmultiplegenomes.RAST.CDS.1999 or Flavobacterium_frigidarium_S25_bc21__testmultiplegenomes.RAST.CDS.2693 | -
Cytidine-5'-monophosphate phosphohydrolase | H2O + CMP → Phosphate + Cytidine | cytosol_0 | 3.1.3.5, 3.1.3.91 | Flavobacterium_frigidarium_S25_bc21__testmultiplegenomes.RAST.CDS.1431 or (Flavobacterium_frigidarium_S25_bc21__testmultiplegenomes.RAST.CDS.2869 or Flavobacterium_frigidarium_S25_bc21__testmultiplegenomes.RAST.CDS.2870) or Flavobacterium_frigidarium_S25_bc21__testmultiplegenomes.RAST.CDS.1275 | -
GTP:cytidine 5'-phosphotransferase | GTP + Cytidine → GDP + CMP + H+ | cytosol_0 | 2.7.1.-, 2.7.1.48 | Flavobacterium_frigidarium_S25_bc21__testmultiplegenomes.RAST.CDS.2433 | -
ATP:cytidine 5'-phosphotransferase | ATP + Cytidine → ADP + CMP + H+ | cytosol_0 | 2.7.1.-, 2.7.1.213, 2.7.1.48 | Flavobacterium_frigidarium_S25_bc21__testmultiplegenomes.RAST.CDS.2433 | -
UTP:cytidine 5'-phosphotransferase | UTP + Cytidine → UDP + CMP + H+ | cytosol_0 | 2.7.1.48 | Flavobacterium_frigidarium_S25_bc21__testmultiplegenomes.RAST.CDS.2433 | -
Cytidine aminohydrolase | H2O + H+ + Cytidine → NH3 + Uridine | cytosol_0 | 3.5.4.5 | Flavobacterium_frigidarium_S25_bc21__testmultiplegenomes.RAST.CDS.1180 | -
hydrogen carbonate L glutamine amido ligase ADP forming carbamate phosphorylating | H2O + 2 ATP + L-Glutamine + H2CO3 → 2 ADP + Phosphate + L-Glutamate + 2 H+ + Carbamoylphosphate | cytosol_0 | 6.3.5.5 | Flavobacterium_frigidarium_S25_bc21__testmultiplegenomes.RAST.CDS.912 and Flavobacterium_frigidarium_S25_bc21__testmultiplegenomes.RAST.CDS.1097 | -
Carbamoyl-phosphate:L-aspartate carbamoyltransferase | L-Aspartate + Carbamoylphosphate → Phosphate + H+ + N-Carbamoyl-L-aspartate | cytosol_0 | 2.1.3.2 | Flavobacterium_frigidarium_S25_bc21__testmultiplegenomes.RAST.CDS.3205 | -
ATP UDP phosphotransferase | ATP + UDP ⇌ ADP + UTP | cytosol_0 | 2.7.4.6 | Flavobacterium_frigidarium_S25_bc21__testmultiplegenomes.RAST.CDS.772 | -
Uridine triphosphate pyrophosphohydrolase | H2O + UTP → PPi + 2 H+ + UMP | cytosol_0 | 3.6.1.19, 3.6.1.8 | Flavobacterium_frigidarium_S25_bc21__testmultiplegenomes.RAST.CDS.2754 | -
UTP L glutamine amido ligase ADP forming | H2O + ATP + L-Glutamine + UTP → ADP + Phosphate + L-Glutamate + CTP + 2 H+ | cytosol_0 | 6.3.4.2 | Flavobacterium_frigidarium_S25_bc21__testmultiplegenomes.RAST.CDS.778 | -
UTP:ammonia ligase(ADP-forming) | ATP + NH3 + UTP → ADP + Phosphate + CTP + 2 H+ | cytosol_0 | 6.3.4.2 | Flavobacterium_frigidarium_S25_bc21__testmultiplegenomes.RAST.CDS.778 | -

Genes: Flavobacterium_frigidarium_S25_bc21__testmultiplegenomes.RAST.CDS.3221, Flavobacterium_frigidarium_S25_bc21__testmultiplegenomes.RAST.CDS.772, Flavobacterium_frigidarium_S25_bc21__testmultiplegenomes.RAST.CDS.2433, Flavobacterium_frigidarium_S25_bc21__testmultiplegenomes.RAST.CDS.1275, Flavobacterium_frigidarium_S25_bc21__testmultiplegenomes.RAST.CDS.2869, Flavobacterium_frigidarium_S25_bc21__testmultiplegenomes.RAST.CDS.2870, Flavobacterium_frigidarium_S25_bc21__testmultiplegenomes.RAST.CDS.1431, Flavobacterium_frigidarium_S25_bc21__testmultiplegenomes.RAST.CDS.820, Flavobacterium_frigidarium_S25_bc21__testmultiplegenomes.RAST.CDS.2036, Flavobacterium_frigidarium_S25_bc21__testmultiplegenomes.RAST.CDS.2784, Flavobacterium_frigidarium_S25_bc21__testmultiplegenomes.RAST.CDS.1999, Flavobacterium_frigidarium_S25_bc21__testmultiplegenomes.RAST.CDS.2693, Flavobacterium_frigidarium_S25_bc21__testmultiplegenomes.RAST.CDS.2754, Flavobacterium_frigidarium_S25_bc21__testmultiplegenomes.RAST.CDS.1973, Flavobacterium_frigidarium_S25_bc21__testmultiplegenomes.RAST.CDS.1708, Flavobacterium_frigidarium_S25_bc21__testmultiplegenomes.RAST.CDS.3204, Flavobacterium_frigidarium_S25_bc21__testmultiplegenomes.RAST.CDS.778, Flavobacterium_frigidarium_S25_bc21__testmultiplegenomes.RAST.CDS.3205, Flavobacterium_frigidarium_S25_bc21__testmultiplegenomes.RAST.CDS.912, Flavobacterium_frigidarium_S25_bc21__testmultiplegenomes.RAST.CDS.1097, Flavobacterium_frigidarium_S25_bc21__testmultiplegenomes.RAST.CDS.1180, Flavobacterium_frigidarium_S25_bc21__testmultiplegenomes.RAST.CDS.2042, Flavobacterium_frigidarium_S25_bc21__testmultiplegenomes.RAST.CDS.2043, Flavobacterium_frigidarium_S25_bc21__testmultiplegenomes.RAST.CDS.1986, Flavobacterium_frigidarium_S25_bc21__testmultiplegenomes.RAST.CDS.986, Flavobacterium_frigidarium_S25_bc21__testmultiplegenomes.RAST.CDS.3291, Flavobacterium_frigidarium_S25_bc21__testmultiplegenomes.RAST.CDS.1731, Flavobacterium_frigidarium_S25_bc21__testmultiplegenomes.RAST.CDS.2026, Flavobacterium_frigidarium_S25_bc21__testmultiplegenomes.RAST.CDS.1225, Flavobacterium_frigidarium_S25_bc21__testmultiplegenomes.RAST.CDS.960, Flavobacterium_frigidarium_S25_bc21__testmultiplegenomes.RAST.CDS.2796, Flavobacterium_frigidarium_S25_bc21__testmultiplegenomes.RAST.CDS.1252

Subsystem: Pyrimidine metabolism